Thiamine diphosphate biosynthesis in Micromonospora nigra

Class: Cofactor biosynthesis. Proteins placed by automatic annotation (unreviewed entries).

Sub-pathway: 4-amino-2-methyl-5-diphosphomethylpyrimidine from 5-amino-1-(5-phospho-D-ribosyl)imidazole
Step 2 of 3: hydroxymethylpyrimidine kinase (EC 2.7.1.49); phosphooxymethylpyrimidine kinase (EC 2.7.4.7). Genes: GA0070616_1830 (A0A1C6RRM9)
  4-amino-5-hydroxymethyl-2-methylpyrimidine + ATP = 4-amino-2-methyl-5-(phosphooxymethyl)pyrimidine + ADP + H(+) [RHEA:23096]
  4-amino-2-methyl-5-(phosphooxymethyl)pyrimidine + ATP = 4-amino-2-methyl-5-(diphosphooxymethyl)pyrimidine + ADP [RHEA:19893]

Sub-pathway: thiamine phosphate from 4-amino-2-methyl-5-diphosphomethylpyrimidine and 4-methyl-5-(2-phosphoethyl)-thiazole
Step 1 of 1: thiamine phosphate synthase (EC 2.5.1.3). Genes: thiE (GA0070616_1835, A0A1C6RS17)
  2-[(2R,5Z)-2-carboxy-4-methylthiazol-5(2H)-ylidene]ethyl phosphate + 4-amino-2-methyl-5-(diphosphooxymethyl)pyrimidine + 2 H(+) = thiamine phosphate + CO2 + diphosphate [RHEA:47844]
  4-methyl-5-(2-phosphooxyethyl)-thiazole + 4-amino-2-methyl-5-(diphosphooxymethyl)pyrimidine + H(+) = thiamine phosphate + diphosphate [RHEA:22328]
  2-(2-carboxy-4-methylthiazol-5-yl)ethyl phosphate + 4-amino-2-methyl-5-(diphosphooxymethyl)pyrimidine + 2 H(+) = thiamine phosphate + CO2 + diphosphate [RHEA:47848]

Sub-pathway: thiamine diphosphate from thiamine phosphate
Step 1 of 1: thiamine-phosphate kinase (EC 2.7.4.16). Genes: thiL (GA0070616_3991, A0A1C6SLB9)
  thiamine phosphate + ATP = thiamine diphosphate + ADP [RHEA:15913]

Not placed at a step:
Member: glycine oxidase (EC 1.4.3.19). Genes: GA0070616_1834 (A0A1C6RRS4)
  glycine + O2 + H2O = glyoxylate + H2O2 + NH4(+) [RHEA:11532]
Member: phosphomethylpyrimidine synthase (EC 4.1.99.17). Genes: thiC (GA0070616_1829, A0A1C6RRW4)
  5-amino-1-(5-phospho-beta-D-ribosyl)imidazole + S-adenosyl-L-methionine = 4-amino-2-methyl-5-(phosphooxymethyl)pyrimidine + CO + 5'-deoxyadenosine + formate + L-methionine + 3 H(+) [RHEA:24840]
Member: thiazole synthase (EC 2.8.1.10). Genes: GA0070616_0483 (A0A1C6RBQ2), thiG (GA0070616_1832, A0A1C6RRN5)
  [ThiS sulfur-carrier protein]-C-terminal-Gly-aminoethanethioate + 2-iminoacetate + 1-deoxy-D-xylulose 5-phosphate = [ThiS sulfur-carrier protein]-C-terminal Gly-Gly + 2-[(2R,5Z)-2-carboxy-4-methylthiazol-5(2H)-ylidene]ethyl phosphate + 2 H2O + H(+) [RHEA:26297]
